EMBL GEMs Neisseria zoodegmatis DSM 21643: Alternate Carbon Metabolism
Organism: Neisseria zoodegmatis DSM 21643
36 reactions and 28 genes.
The model file names no subsystems; reactions are grouped by the subsystem or pathway that their identifiers have in BiGG, VMH, KEGG or MetaCyc, so a group may be only a fragment of its pathway.

1. Arabinose-5-phosphate isomerase (A5PISO), EC 5.3.1.13
   D-Ribulose 5-phosphate <=> D-Arabinose 5-phosphate  (cytosol)
   Genes: WP_085363344.1

2. N-acetylmuramate 6-phosphate hydrolase (ACM6PH), EC 4.2.1.126
   N-acetylmuramate 6-phosphate + H2O => N-Acetyl-D-glucosamine 6-phosphate + D-Lactate  (cytosol)

3. Alcohol dehydrogenase (methanol) (ALCD1), EC 1.1.1.244
   Methanol + NAD+ <=> Formaldehyde + H+ + NADH  (cytosol)
   Genes: WP_085363498.1

4. Alcohol dehydrogenase (glycerol) (ALCD19), EC 1.1.1.72
   D-Glyceraldehyde + H+ + NADH <=> Glycerol + NAD+  (cytosol)
   Genes: WP_085363002.1

5. Alcohol dehydrogenase (butanol) (ALCD4), EC 1.1.1, 1.1.1.-
   NAD+ + Butanol <=> Butanal + H+ + NADH  (cytosol)
   Genes: WP_085363002.1

6. L-fucose isomerase (ARABDI), EC 5.3.1.3
   D Arabinose <=> D-Ribulose  (cytosol)
   Genes: WP_085364327.1

7. 3,5-cyclic-nucleotide phosphodiesterase (CDGUNPD)
   H2O + Cyclic diguanosine monophosphate => H+ + 5-Phosphoguanylyl(3->5)guanosine  (cytosol)
   Genes: WP_085363395.1

8. Deoxyribokinase (DRBK), EC 2.7.1.15
   ATP + Deoxyribose => 2-Deoxy-D-ribose 5-phosphate + ADP + H+  (cytosol)
   Genes: WP_085362728.1

9. Deoxyribose-phosphate aldolase (DRPA), EC 4.1.2.4
   2-Deoxy-D-ribose 5-phosphate => Acetaldehyde + Glyceraldehyde 3-phosphate  (cytosol)

10. Aldehyde dehydrogenase (acetaldehyde, NAD) (ALDD2x), EC 1.2.1.5
   Acetaldehyde + H2O + NAD+ => Acetate + 2 H+ + NADH  (cytosol)
   Genes: WP_085364176.1

11. Glycerol-3-phosphate dehydrogenase (NADP) (G3PD2), EC 1.1.1.94
   Glycerol 3-phosphate + NADP+ <=> Dihydroxyacetone phosphate + H+ + NADPH  (cytosol)
   Genes: WP_085363430.1

12. Galactokinase (GALKr), EC 2.7.1.6
   ATP + D-Galactose <=> ADP + Alpha-D-Galactose 1-phosphate + H+  (cytosol)

13. UDPglucose--hexose-1-phosphate uridylyltransferase (UGLT), EC 2.7.7.12
   Alpha-D-Galactose 1-phosphate + UDPglucose <=> D-Glucose 1-phosphate + UDPgalactose  (cytosol)

14. Gluconokinase (GNK), EC 2.7.1.12
   ATP + D-Gluconate => 6-Phospho-D-gluconate + ADP + H+  (cytosol)
   Genes: WP_085363501.1

15. Hydroxypyruvate reductase (NADH) (HPYRRx), EC 1.1.1.81
   H+ + Hydroxypyruvate + NADH => (R)-Glycerate + NAD+  (cytosol)
   Genes: WP_085364325.1

16. Ketoinositol reductase (INOSR)
   Myo-Inositol + NADP+ <=> H+ + NADPH + 2-Inosose  (cytosol)
   Genes: WP_085364161.1

17. Lactaldehyde dehydrogenase (LCADi), EC 1.2.1.22
   H2O + L-Lactaldehyde + NAD+ => 2 H+ + L-Lactate + NADH  (cytosol)
   Genes: WP_085364017.1 or WP_085364176.1

18. 2-oxopent-4-enoate hydratase (OP4ENH), EC 4.2.1.80
   H2O + 2-Oxopent-4-enoate => 4-Hydroxy-2-oxopentanoate  (cytosol)
   Genes: WP_085363681.1 or WP_085363684.1

19. 4-hydroxy-2-oxopentanoate aldolase (HOPNTAL), EC 4.1.3.39
   4-Hydroxy-2-oxopentanoate => Acetaldehyde + Pyruvate  (cytosol)
   Genes: WP_085360803.1

20. Methylisocitrate lyase (MCITL2), EC 4.1.3.30
   Methylisocitrate <=> Pyruvate + Succinate  (cytosol)
   Genes: WP_085362787.1

21. Propanoyl-CoA: succinate CoA-transferase (PPCSCT), EC 2.8.3.1
   Propanoyl-CoA + Succinate => Propionate (n-C3:0) + Succinyl-CoA  (cytosol)
   Genes: WP_085362991.1

22. Acetate-CoA ligase (ADP-forming) (ACCOAL), EC 6.2.1.13
   ATP + CoA + Propionate (n-C3:0) => ADP + Phosphate + Propanoyl-CoA  (cytosol)

23. 2-methylcitrate synthase (MCITS), EC 2.3.3.5
   H2O + Oxaloacetate + Propanoyl-CoA => 2-Methylcitrate + CoA + H+  (cytosol)
   Genes: WP_085362789.1

24. 2-methylcitrate dehydratase (MCITD), EC 4.2.1.79
   2-Methylcitrate => Cis-2-Methylaconitate + H2O  (cytosol)

25. 2-methylisocitrate dehydratase (MICITDr), EC 4.2.1.99
   Cis-2-Methylaconitate + H2O <=> Methylisocitrate  (cytosol)
   Genes: WP_085362792.1 or WP_085363301.1

26. Phosphate acetyltransferase (PTA2), EC 2.3.1.8
   Phosphate + Propanoyl-CoA => CoA + Propanoyl phosphate  (cytosol)
   Genes: WP_085364421.1

27. Propionate kinase (PPAKr), EC 2.7.2.15
   ADP + Propanoyl phosphate <=> ATP + Propionate (n-C3:0)  (cytosol)
   Genes: WP_085362981.1 or WP_085364459.1

28. Phosphoglycolate phosphatase (PGLYCP), EC 3.1.3.18
   2-Phosphoglycolate + H2O => Glycolate + Phosphate  (cytosol)
   Genes: WP_085363179.1 or WP_085364137.1 or WP_085364172.1

29. Phosphomannomutase (PMANM), EC 5.4.2.8
   D-Mannose 1-phosphate <=> D-Mannose 6-phosphate  (cytosol)
   Genes: WP_085363752.1

30. Propanal:ferredoxin oxidoreductase (PPAAFDOR)
   H2O + Propanal + Ferredoxin (oxidized form 4:2) => 3 H+ + Propionate (n-C3:0) + Ferredoxin (reduced form 4:2)  (cytosol)

31. Ribokinase (RBK), EC 2.7.1.15
   ATP + D-Ribose => ADP + H+ + Alpha-D-Ribose 5-phosphate  (cytosol)
   Genes: WP_085362728.1

32. UDP-N-acetyl-D-galactosamine pyrophosphohydrolase (periplasm) (UACGALPpp), EC 3.6.1.45
   H2O + UDP-N-acetyl-D-galactosamine => N-Acetyl-D-galactosamine 1-phosphate + 2 H+ + UMP  (periplasm)
   Genes: WP_085362577.1

33. UDP-N-acetyl-D-glucosamine pyrophosphohydrolase (periplasm) (UACGAMPpp), EC 3.6.1.45
   H2O + UDP-N-acetyl-D-glucosamine => N-Acetyl-D-glucosamine 1-phosphate + 2 H+ + UMP  (periplasm)
   Genes: WP_085362577.1

34. UDPgalactose pyrophosphohydrolase (UDPGALPpp), EC 3.6.1.45
   H2O + UDPgalactose => Alpha-D-Galactose 1-phosphate + 2 H+ + UMP  (periplasm)
   Genes: WP_085362577.1

35. UDPglucose pyrophosphohydrolase (UDPGPpp), EC 3.6.1.9
   H2O + UDPglucose => D-Glucose 1-phosphate + 2 H+ + UMP  (periplasm)
   Genes: WP_085362577.1

36. UDP-D-glucuronate pyrophosphohydrolase (periplasm) (UGLCURPpp)
   H2O + UDP-D-glucuronate => D-Glucuronate 1-phosphate + 2 H+ + UMP  (periplasm)
   Genes: WP_085362577.1